Protein sumoylation in Aspergillus sclerotialis

Class: Protein modification. Proteins placed by automatic annotation (unreviewed entries).

Other members. Genes: PHISCL_04499 (A0A3A2ZLG7), PHISCL_03693 (A0A3A2ZRD4)
